A KEGG organism pathway
Organism: Gimibacter soli (Prokaryotes > Bacteria > Alphaproteobacteria > Gimibacter)
The steps and any description are KEGG's general ones. This genome's genes are matched to them by orthology.

Reaction sequence 1
1. Nitrate <=> Nitrite. Nitrite + Acceptor + H2O <=> Nitrate + Reduced acceptor (R00798, EC 1.7.99.-). Catalysed by nitrate reductase / nitrite oxidoreductase, alpha subunit: PH603_07255; nitrate reductase / nitrite oxidoreductase, beta subunit: narH (PH603_07260); assimilatory nitrate reductase catalytic subunit: PH603_12540; nitrate reductase gamma subunit: narI (PH603_07270).
2. Nitrite => Ammonia. Ammonia + 3 NAD+ + 2 H2O <=> Nitrite + 3 NADH + 3 H+ (R00787, EC 1.7.1.4). Catalysed by nitrite reductase [NAD(P)H] small subunit: nirD (PH603_12535); nitrite reductase [NAD(P)H] large subunit: nirB (PH603_12530). Alternatively: Ammonia + 3 NADP+ + 2 H2O <=> Nitrite + 3 NADPH + 3 H+ (R00789, EC 1.7.1.4). Catalysed by nitrite reductase [NAD(P)H] small subunit: nirD; nitrite reductase [NAD(P)H] large subunit: nirB.

Further reactions
Nitrate => Nitrite. Nitrate + Hydroquinone <=> Nitrite + Quinone + H2O (R09497, EC 1.7.5.1). Catalysed by nitrate reductase / nitrite oxidoreductase, alpha subunit: PH603_07255; nitrate reductase / nitrite oxidoreductase, beta subunit: narH; nitrate reductase gamma subunit: narI.
Ammonia => L-Glutamine. ATP + L-Glutamate + Ammonia <=> ADP + Orthophosphate + L-Glutamine (R00253, EC 6.3.1.2). Catalysed by glutamine synthetase: PH603_02965, glnA (PH603_08440), PH603_11175, PH603_11195, PH603_14910.
L-Glutamate <=> Ammonia. L-Glutamate + NAD+ + H2O <=> 2-Oxoglutarate + Ammonia + NADH + H+ (R00243, EC 1.4.1.2). Catalysed by glutamate dehydrogenase: PH603_02710.
L-Glutamate <=> Ammonia. L-Glutamate + NADP+ + H2O <=> 2-Oxoglutarate + Ammonia + NADPH + H+ (R00248, EC 1.4.1.13). Catalysed by glutamate synthase (NADPH) large chain: gltB (PH603_01795); glutamate synthase (NADPH) small chain: PH603_01800.
L-Glutamine => L-Glutamate. 2 L-Glutamate + NADP+ <=> L-Glutamine + 2-Oxoglutarate + NADPH + H+ (R00114, EC 1.4.1.13). Catalysed by glutamate synthase (NADPH) large chain: gltB; glutamate synthase (NADPH) small chain: PH603_01800.
CO2 => HCO3-. HCO3- + H+ <=> CO2 + H2O (R10092, EC 4.2.1.1). Catalysed by carbonic anhydrase: PH603_07280, PH603_13730; carbonic anhydrase: PH603_00350; carbonic anhydrase: PH603_08745.
2-Nitropropane => Nitrite. Ethylnitronate + Oxygen + Reduced FMN <=> Acetaldehyde + Nitrite + FMN + H2O (R00025, EC 1.13.12.16). Catalysed by nitronate monooxygenase: PH603_13760, PH603_15160.

Other genes on the map
PH603_07250: MFS transporter [K02575]
PH603_12525: CmpA/NrtA family ABC transporter substrate-binding protein [K15576]
PH603_12520: ABC transporter permease [K15577]

The pathway described above: Nitrogen metabolism - Gimibacter soli
KEGG pathway gso00910
Class: Metabolism > Energy metabolism

Modules complete in this genome
Assimilatory nitrate reduction, nitrate => ammonia (M00531)
